A KEGG organism pathway
Organism: Dechloromonas aromatica (Prokaryotes > Bacteria > Betaproteobacteria > Dechloromonas)
Derived from the reference map by orthology, which does not show that the pathway is active here.

Reaction sequence 1:
1. Nitrate <=> Nitrite. Nitrite + Acceptor + H2O <=> Nitrate + Reduced acceptor (R00798, EC 1.7.99.-). Catalysed by assimilatory nitrate reductase catalytic subunit: Daro_0814; nitrate reductase (cytochrome): Daro_3515; nitrate reductase (cytochrome), electron transfer subunit: Daro_3514.
Alternative to step 1: Nitrate => Nitrite. 2 Ferrocytochrome + Nitrate <=> 2 Ferricytochrome + Nitrite + H2O (R03071, EC 1.9.6.1). Catalysed by nitrate reductase (cytochrome): Daro_3515.
2. Nitrite => Nitric oxide. Nitric oxide + H2O + Ferricytochrome c <=> Nitrite + Ferrocytochrome c + H+ (R00783, EC 1.7.2.1). Catalysed by nitrite reductase (NO-forming) / hydroxylamine reductase: Daro_3274, Daro_3323. Alternatively: Nitric oxide + H2O + Oxidized azurin <=> Nitrite + Reduced azurin + H+ (R00785, EC 1.7.2.1). Catalysed by nitrite reductase (NO-forming) / hydroxylamine reductase: Daro_3274, Daro_3323.
3. Nitric oxide => Nitrous oxide. 2 Nitric oxide + 2 Ferrocytochrome c + 2 H+ <=> Nitrous oxide + 2 Ferricytochrome c + H2O (R00294, EC 1.7.2.5). Catalysed by nitric oxide reductase subunit C: Daro_3190; nitric oxide reductase subunit B: Daro_3191.
4. Nitrous oxide => Nitrogen. Nitrogen + 2 Ferricytochrome c + H2O <=> Nitrous oxide + 2 Ferrocytochrome c + 2 H+ (R02804, EC 1.7.2.4). Catalysed by nitrous-oxide reductase: Daro_1571, Daro_1575.

Reaction sequence 2:
1. Nitrate <=> Nitrite. Reaction R00798 (Daro_0814, Daro_3515, Daro_3514), as in step 1 of reaction sequence 1.
2. Nitrite => Ammonia. Ammonia + 3 NAD+ + 2 H2O <=> Nitrite + 3 NADH + 3 H+ (R00787, EC 1.7.1.4). Catalysed by nitrite reductase [NAD(P)H] small subunit: Daro_0817; nitrite reductase [NAD(P)H] large subunit: Daro_0816. Alternatively: Ammonia + 3 NADP+ + 2 H2O <=> Nitrite + 3 NADPH + 3 H+ (R00789, EC 1.7.1.4). Catalysed by nitrite reductase [NAD(P)H] small subunit: Daro_0817; nitrite reductase [NAD(P)H] large subunit: Daro_0816.

Further reactions:
Nitrogen => Ammonia. 16 ATP + Nitrogen + 8 Reduced ferredoxin + 8 H+ + 16 H2O <=> 16 Orthophosphate + 16 ADP + 8 Oxidized ferredoxin + 2 Ammonia + Hydrogen (R05185, EC 1.18.6.1). Catalysed by nitrogenase molybdenum-iron protein alpha chain: Daro_1414; nitrogenase iron protein NifH: Daro_1415; nitrogenase molybdenum-iron protein beta chain: Daro_1413.
Ammonia => L-Glutamine. ATP + L-Glutamate + Ammonia <=> ADP + Orthophosphate + L-Glutamine (R00253, EC 6.3.1.2). Catalysed by glutamine synthetase: Daro_0077, Daro_3763.
L-Glutamate <=> Ammonia. L-Glutamate + NAD+ + H2O <=> 2-Oxoglutarate + Ammonia + NADH + H+ (R00243, EC 1.4.1.3). Catalysed by glutamate dehydrogenase (NAD(P)+): Daro_2721.
L-Glutamate <=> Ammonia. L-Glutamate + NADP+ + H2O <=> 2-Oxoglutarate + Ammonia + NADPH + H+ (R00248, EC 1.4.1.13, 1.4.1.3). Catalysed by glutamate dehydrogenase (NAD(P)+): Daro_2721; glutamate synthase (NADPH) large chain: Daro_0217; glutamate synthase (NADPH) small chain: Daro_0218.
L-Glutamine => L-Glutamate. 2 L-Glutamate + NADP+ <=> L-Glutamine + 2-Oxoglutarate + NADPH + H+ (R00114, EC 1.4.1.13). Catalysed by glutamate synthase (NADPH) large chain: Daro_0217; glutamate synthase (NADPH) small chain: Daro_0218.
CO2 => HCO3-. HCO3- + H+ <=> CO2 + H2O (R10092, EC 4.2.1.1). Catalysed by carbonic anhydrase: Daro_0099, Daro_2091; carbonic anhydrase: Daro_3922; carbonic anhydrase: Daro_2740.
HCO3- + Cyanate => Carbamate. Cyanate + H+ + HCO3- <=> CO2 + Carbamate (R03546, EC 4.2.1.104). Catalysed by cyanate lyase: Daro_1442.
Hydroxylamine => Ammonia. Ammonia + NAD+ + H2O <=> Hydroxylamine + NADH + H+ (R00143, EC 1.7.99.1). Catalysed by nitrite reductase (NO-forming) / hydroxylamine reductase: Daro_3274, Daro_3323.
2-Nitropropane => Nitrite. Ethylnitronate + Oxygen + Reduced FMN <=> Acetaldehyde + Nitrite + FMN + H2O (R00025, EC 1.13.12.16). Catalysed by nitronate monooxygenase: Daro_1554, Daro_2873, Daro_3243.

Other genes on the map:
Daro_0825: Nitrate transporter [K02575]
Daro_0830: Twin-arginine translocation pathway signal [K15576]
Daro_0831: Nitrate transport permease [K15577]
Daro_0832: Nitrate transport ATP-binding subunits C and D [K15578; EC 7.3.2.4]

This pathway is Nitrogen metabolism - Dechloromonas aromatica.
KEGG pathway dar00910
Class: Metabolism > Energy metabolism

The biological process of the nitrogen cycle is a complex interplay among different microorganisms catalyzing different reactions, where nitrogen is found in various oxidation states ranging from +5 in nitrate to -3 in ammonia. The core nitrogen cycle involves four reduction pathways and two oxidation pathways. Nitrogen fixation is the process of reducing atmospheric molecular nitrogen to ammonia, a biologically useful reduced form incorporated into amino acids and other vital compounds. The ability of fixing atmospheric nitrogen by the nitrogenase enzyme complex is present in restricted prokaryotes (diazotrophs). The other reduction pathways are assimilatory nitrate reduction and dissimilatory nitrate reduction both for conversion to ammonia, and denitrification. Denitrification is a respiration in which nitrate or nitrite is reduced as a terminal electron acceptor under low oxygen or anoxic conditions, producing gaseous nitrogen compounds (N2, NO and N2O) to the atmosphere. The two oxidation pathways are nitrification and anaerobic ammonium oxidation (anammox). Nitrification is the oxidation of ammonia (NH3) with oxygen into nitrite followed by the oxidation of nitrite into nitrate. The first step is performed by ammonia-oxidizing microorganisms (e.g., Nitrosomonas and Nitrosococcus) and the second step by nitrite-oxidizing microorganisms (e.g., Nitrobacter). Anammox is a biochemical process of oxidizing ammonium (NH4+) into dinitrogen gas (N2) using nitrite as an electron acceptor. It occurs in the anammoxosome, a membrane bound compartment inside the cytoplasm, of anammox bacteria (e.g., Planctomycetes).

Modules complete in this genome:
Denitrification, nitrate => nitrogen (M00529)
Assimilatory nitrate reduction, nitrate => ammonia (M00531)
Nitrogen fixation, nitrogen => ammonia (M00175)
